A KEGG organism pathway
Organism: Ligilactobacillus acidipiscis (Prokaryotes > Bacteria > Bacilli > Ligilactobacillus)
Projected from a reference pathway through KEGG orthologs, so not all of it need apply to this organism.

Interactions and regulation (reference wiring, genes placed by orthology)
  Key: -> activation, -| inhibition, => induced expression, =| repressed expression, --- binding, -+- dissociation, ..> indirect effect, -/- lost interaction, ... state change.
  LAC1533_0842 [luxS] is linked to R-THMF (relation type not given)

Genes
  LAC1533_0842: S-ribosylhomocysteinase [K07173; EC 4.4.1.21]
  LAC1533_0329: Oligopeptide ABC transporter, periplasmic oligopeptide-binding protein OppA (TC 3.A.1.5.1) [K15580]
  LAC1533_0395: Oligopeptide ABC transporter, periplasmic oligopeptide-binding protein OppA (TC 3.A.1.5.1) [K15580]
  LAC1533_0473: Oligopeptide ABC transporter, periplasmic oligopeptide-binding protein OppA (TC 3.A.1.5.1) [K15580]
  LAC1533_0144: Oligopeptide ABC transporter, periplasmic oligopeptide-binding protein OppA (TC 3.A.1.5.1) [K15580]
  LAC1533_1820: Oligopeptide ABC transporter, periplasmic oligopeptide-binding protein OppA (TC 3.A.1.5.1) [K15580]
  LAC1533_1819: Oligopeptide transport system permease protein OppB (TC 3.A.1.5.1) [K15581]
  LAC1533_1818: Oligopeptide transport system permease protein OppC (TC 3.A.1.5.1) [K15582]
  LAC1533_1817: Oligopeptide transport ATP-binding protein OppD (TC 3.A.1.5.1) [K15583]
  LAC1533_1816: Oligopeptide transport ATP-binding protein OppF (TC 3.A.1.5.1) [K10823]
  LAC1533_0302: Oligopeptide ABC transporter, periplasmic oligopeptide-binding protein OppA (TC 3.A.1.5.1) [K02035]
  LAC1533_0300: Oligopeptide transport system permease protein OppC (TC 3.A.1.5.1) [K02033]
  LAC1533_0301: Oligopeptide transport system permease protein OppB (TC 3.A.1.5.1) [K02034]
  LAC1533_0298: Oligopeptide transport ATP-binding protein OppF (TC 3.A.1.5.1) [K02031]
  LAC1533_0045: Tagatose 1,6-bisphosphate aldolase [K01635; EC 4.1.2.40]
  LAC1533_2391: Inner membrane protein translocase component YidC, short form OxaI-like [K03217]
  LAC1533_1325: OxaA precursor [K03217]
  LAC1533_1698: hypothetical protein [K03073]
  LAC1533_0856: Preprotein translocase subunit SecG (TC 3.A.5.1.1) [K03075]
  LAC1533_1734: Preprotein translocase secY subunit (TC 3.A.5.1.1) [K03076]
  LAC1533_1531: Preprotein translocase subunit YajC (TC 3.A.5.1.1) [K03210]
  LAC1533_0825: Protein export cytoplasm protein SecA ATPase RNA helicase (TC 3.A.5.1.1) [K03070; EC 7.4.2.8]
  LAC1533_1039: Signal recognition particle receptor protein FtsY (=alpha subunit) (TC 3.A.5.1.1) [K03110]
  LAC1533_1041: Signal recognition particle, subunit Ffh SRP54 (TC 3.A.5.1.1) [K03106; EC 3.6.5.4]

This pathway is Quorum sensing - Ligilactobacillus acidipiscis.
KEGG pathway laca02024
Class: Cellular Processes > Cellular community - prokaryotes
